Organism: Nasonia vitripennis. Proteins placed by automatic annotation (unreviewed entries).

Other members. Genes: 100116818 (A0A7M7G2G1), LOC100121239 (A0A7M7IRN2)

Pathway: glycogen metabolism (glycan biosynthesis) in Nasonia vitripennis.
